XMP biosynthesis via de novo pathway in Neisseria animaloris

Class: Purine metabolism. Proteins placed by automatic annotation (unreviewed entries).

Sub-pathway: XMP from IMP
Step 1 of 1: IMP dehydrogenase (EC 1.1.1.205). Genes: guaB (NCTC12227_01590, A0A3S4YBF0)
  IMP + NAD(+) + H2O = XMP + NADH + H(+) [RHEA:11708]
